A pathway in Mus musculus.

How the pathway is wired:
- Tnfsf11 leads to Tnfrsf11b
- Tnfsf11 leads to Tnfrsf11a (TNFSF11 and TNFRSF11A form a heterohexameric complex)
- Plcg1 {P} leads to IP3 (dashed line)
- IP3 leads to Ca2+ (dashed line)
- Ca2+ leads to Calcineurin (dashed line)
- Calcineurin leads to Nfatc1 (dashed line; Cytoplasmic Ca2+ oscillations occur during TNFRSF11A mediated osteoclastogenesi which leads to the upregulation of NFATC1, a master regulator of osteoclastogenesis.)
- Nfatc1 leads to Nfatc1 (dashed line; NFATC1 translocates from cytoplasm to nucleus upon stimulation with RANKL in murine bone marrow derived macrophages, osteoclasts and RAW264.7 cells.)
- Nfatc1 leads to Spi1 (RANKL induces interaction of NFATC1 with PU1 in HEK 293, murine bone marrow derived macrophages and osteoclasts.)
- Map2k1 {P} leads to Mapk3 {P} (dashed line)
- Tnfrsf11a leads to Gab2 {P} + Lyn
- Tnfrsf11a leads to Src {P} (Cytoplasmic region of RANK interacts with SRC upon stimulation with RANKL in mouse dendritic cells and human 293T cells.)
- Src {P} leads to Pik3r1 (dashed line; Activation of AKT by SRC in RANKL signaling requires the lipid kinase, phosphatidylinositol 3-kinase.)
- Src {P} leads to Cbl {P} (dashed line; Interaction of TRAF6 with SRC enhaced the kinase activity of SRC which in turn leads to the tyrosine phosphorylation of downstream molecule, CBL)
- Src {P} leads to Traf6 {Ub}
- Traf6 {Ub} leads to Rac1 {GTP} (dashed line; RANK stimulation leads to the activation of RAC1 in osteoclasts)
- Tnfrsf11a leads to Traf5 + Traf2
- Tnfrsf11a leads to Traf6 {Ub} + Traf3 (RANK forms a complex with TRAF6, TAB1, TAB2, and MAP3K7 upon stimulation with RANKL in 293 cells and leads to the activation of MAP3K7.)
- Fhl2 leads to Traf6 {Ub}
- Pik3r2 leads to Akt1 {P} (dashed line; AKT is activated by PI3K in a SRC dependent manner in RANKL signaling.)
- Sqstm1 leads to Traf6 {Ub} (UBA domain of TRAF6 interacts with SQSTM1upon stimulation with RANKL in mouse bone marrow derived cells , RAW264.7 cells and in 293 cells. SQSTM1 is an important mediator of RANK- actiavted osteoclastogenesis.)
- Cdc42 {GTP} leads to ROS (dashed line; Stimulation of RANK induces the production of reactive oxygen species in both RAW264.7 and BMM cells.)
- Map3k7 leads to Papss2 + Gm49320 (Map2k7) (dashed line)
- Map3k7 leads to Map2k6 (dashed line)
- Map3k7 leads to Chuk {P} (dashed line)
- Papss2 leads to Relb (dashed line; RELB gets activated through MAP3K14 in alternative NF-kappa B pathway. RELB forms a heterodimer with NFKB2. RELB knock-out mice studies have shown that it is required for RANKL induced osteoclastogenesis.)
- Map2k6 leads to Mapk14 {P} (dashed line)
- Mapk14 {P} leads to Mapk14 (dashed line; MAPK14 translocates from cytoplasm to nucleus upon stimulation with RANKL in murine bone marrow cells.)
- Mapk14 leads to Mitf
- Mapk14 leads to Nfatc1
- Akt2 {P} leads to Mtor {P} (dashed line; Activation of AKT by PI3K by TNFRSF11A signaling promotes the survival of osteoclasts through MTOR)
- Gm49320 (Map2k7) leads to Mapk8 {P} (MAP2K7 phosphorylates MAPK9 upon stimulation with RANKL in RAW264.7 cells)
- Ikbkb leads to Nfkbia {P} (IKBKB phosphorylates NFKBIA upon stimulation with RANKL in RAW264.7 cells)
- Nfkbia {P} leads to Rela {P}
- Mapk1 {P} inhibits Osteoclastogenesis (Inhibitors of MEK's enhanced RANKL-mediated osteoclastogenesis.)
- Nfkb2 {P} leads to Relb {P} (dashed line; RELB translocated from cytoplasm to nucleus upon stimulation with RANKL in RAW264.7 cells.; NFKB2 translocated from cytoplasm to nucleus upon stimulation with RANKL in RAW264.7 cells.)
- Nfkb1 leads to Rela {P} (dashed line; RELA translocates from cytoplasm to nucleus upon stimulation with RANKL in RAW264.7 cells and murine osteoclasts.; NFKB1 translocated from cytoplasm to nucleus upon stimualtion with RANKL in RAW264.7 cells.)

Also drawn, without a connecting line: Vcam1 RNA; Ctsk RNA

Members (55): Nfkb1, Fos, Relb, Rac1, Map2k1, Fhl2, Mitf, Lyn, Map2k6, Syk, Tnfrsf11b, Map2k7, Traf6, Tnfsf11, Gab2, Tnfrsf11a, Traf2, Traf3, Traf5, Traf1, Pik3r1, Nfatc1, Pik3r2, Stat1, Ikbkg, Ikbkb, Akt1, Nfkbia, Mapk9, Map3k7, Plcg1, Jun, Ptk2, Rela, Akt2, Mapk8, Mapk3, Mapk1, Mapk14, Chuk, Mtor, Src, Tab2, Tab1, Cbl, Cdc42, Calcr, Acp5, Sqstm1, Icam1, Vcam1, Ctsk, Spi1, Papss2, Nfkb2

Compounds: IP3 (HMDB0001498), ROS (CHEBI:26523)

Pathway name: RANKL/RANK signaling
Mus musculus pathway, WikiPathways WP2018
This pathway was inferred from Homo sapiens pathway WP2018.gpml (WP2018_r137624) with a 100.0% conversion rate.
Classified as: signaling pathway pertinent to development

RANKL (Receptor activator of nuclear factor-kappa B ligand), RANK (Receptor activator of nuclear factor-kappa B) and the natural decoy receptor of RANKL, OPG (Osteoprotegerin) are three important molecules identified to play a major role in osteoclastogenesis and bone remodelling. They are members of the tumor necrosis factor (TNF) superfamily. OPG was the first molecule to be discovered and proved to inhibit osteoclastogenesis both in vivo and in vitro. Unlike other members of TNF family, OPG lack a transmembrane domain and is secreted as a soluble protein by the cell. RANKL is the only known physiological agonist for its receptor, RANK. Genetic experiments have shown that mice lacking either rankl or rank suffer from severe osteoporosis and defective tooth eruption due to complete lack of osteoclasts. On the contrary, mice deficient of OPG shows osteoporosis due to increased number of osteoclasts. Binding of RANKL to RANK triggers downstream signaling events that leads to the activation of osteoclasts and controlling of lineage commitment. RANKL/RANK signaling is essential for skeletal homoeostasis and its interference leads to inhibition of bone resorption resulting in bone diseases including osteoporosis osteopetrosis and rheumatoid arthritis. RANK being a member of TNF family does not possess any kinase activity. It recruits adaptor molecules to transduce the signal after ligand binding. These adaptor molecules are called TNFR-associated factors or TRAF's that binds to different regions in the cytoplasmic tail of the TNF family receptors and transduces the signal downstream. TRAF6 is the main adaptor molecule which activates NF-κB pathway downstream of RANKL signaling which is required for osteoclastogenesis and osteoclast activation. TRAF6 mutant mice have shown a partial block in osteoclastogenesis and defective activation of mature osteoclasts. Mice lacking NF-κB p50 and p52 proteins have been shown to be osteopetrotic. Catalytic subunits, IκB kinase α and IκB kinase β and the non-catalytic subunit IKKγ (also called NEMO) are also essential for RANKL-RANK signaling and osteoclastogenesis. IKKγ is required for osteoclastogenesis induced by RANKL in mice both in vivo and in vitro whereas IKKα was shown to be required in mice only in in vitro. Several mitogen activated protein kinases (MAPK's) have been shown to be activated downstream of RANK. Studies have shown that pharmacological inhibition of p38 MAPK's blocked RANKL induced osteoclast differentiation. JNK1/2, its upstream kinase MKK7 and c-Jun have also been shown by genetic experiments to be essential for RANKL induced osteoclastogenesis. MAPK1 and MAPK3 phosphorylation was also shown to be dispensable for RANKL mediated osteoclast differentiation in vitro, but another report also show that specific inhibitors to MEK increased RANKL induced osteoclastogenesis suggesting a cross talk between p38 and ERK signaling pathways. NFATc1 is an essential downstream target of RANK. Ca2+ oscillations induced by RANKL activated NFATc1 resulting in terminal differentiation of osteoclasts through the Ca2+- dependent calcineurin pathway. NFATc1 translocates to the nucleus where it interacts with other transcription factors leading to the activation of transcription of genes including ACP5, CTSK, TNFRSF11A and NFATc1 under RANKL stimulation. TRAF6 and c-Src interacts with each other and with RANK upon stimulation with RANKL. This interaction increases the kinase activity of c-Src leading to the tyrosine phosphorylation of downstream molecules such as c-Cbl and activation of Akt/PKB which in turn requires the PI3-Kinase activity. Genetic experiments have shown that c-Src is very important in osteoclastogenesis. In addition to these pathways, aPKC/p62 signaling is also reported to be essential for osteoclastogenesis. Apart from their role in osteoclast differentiation and function, RANKL-RANK signaling is also required for development of lymph node and lactating mammary glands in mice and in the establishment of thymic microenvironment.

Please access this pathway at NetSlim database.
If you use this pathway, please cite following paper: Raju, R., Balakrishnan, L., Nanjappa, V., Bhattacharjee, M., Getnet, D., Muthusamy, B., Thomas, J. K., Sharma, J., Rahiman, B. A., Harsha, H. C., Shankar, S., Prasad, T. S. K., Mohan, S. S., Bader, G. D., Wani, M. R. and Pandey, A. (2011). A comprehensive manually curated reaction map of RANKL/RANK signaling pathway. Database (Oxford). 2011, bar021.

Diagram labels: RANKL/RANK signaling pathway; LEGEND; Protein; mRNA; Enzyme complex; Protein - protein dissociation; Leads to through unknown mechanism; Negative regulation of gene expression; Auto catalysis; Demethylation; Palmitoylation; Proteolytic cleavage; Induced catalysis; Induced activation; Small molecule; Molecule; Translocation; Plasma membrane; Cytoplasm; Extracellular; Endosome; Endoplasmic reticulum; Golgi apparatus; Mitochondrion; Nucleus
Notes on components:
- Map2k1 {P}: RANKL stimulation induces MEK1 phosphorylation in RAW264.7 cells
- Syk {P}: RANKL stimulation induces SYK phosphorylation at Tyr-323 and Tyr-352 in mouse derived bone marrow cells and RAW264.7 cells
- Traf6 {Ub}: TRAF6 undergoes polyubiquitination upon stimulation with RANKL which is further enhanced by IFN-gamma in mouse macrophage cell line RAW 264.7 and in mouse bone marrow derived macrophages.
- Stat1 {P}: RANKL stimulation induces STAT1 phosphorylation at Ser-727 in mouse pre-osteoclasts and bone marrow macrophages
- Akt1 {P}: AKT1 undergoes induced phosphorylation upon stimulation with RANKL at Thr-308 and Ser-473 in mouse bone marrow derived macrophages and in maouse macrophage cell line, RAW264.7.
- Nfkbia {P}: NFKBIA undergoes induced phosphorylation at Ser-32 in mouse bone marrow macrophages and in RAW264.7 cells.
- Mapk9 {P}: RANKL induces MAPK9 phosphorylation at Thr-183 and Tyr-185 in mouse bone marrow derived macrophages.
- Plcg1 {P}: RANKL stimulation induces PLCG1 phosphorylation in bone marrow derived macrophages and RAW264.7 cells.
- Jun {P}: JUN undergoes induced phosphorylatin at Ser-63 and Ser-73 in mouse bone marrow derived macrophages, preosteoclasts and 293 cells. Amino acid residues 340-421 of TNFRSF11A are required for its activation
- Ptk2 {P}: RANKL stimulation induces PTK2 phosphorylation in human umbilical vein endothelial (HUVEC) cells and RAW264.7 cells
- Rela {P}: RELA undergoes induced phosphorylation at Ser-276 and Ser-536 upon stimulation with RANKL in mouse bone marrow macrophages.
- Mapk8 {P}: RANKL induces MAPK8 phosphorylation at Ser 183 and Tyr-185 in mouse bone marrow macrophages and preosteoclasts
- Mapk3 {P}: MAPK3 undergoes induced phosphorylation upon stimulation with RANKL at Thr-202 and Tyr-204 in mouse macrophage cell line, RAW264.7, mouse bone marrow derived macrophages, osteoclasts and dendritic cells.
- Mapk1 {P}: MAPK1 undergoes induced phosphorylation upon RANKL stimulation in mouse macrophage cell line, RAW264.7, mouse bone marrow derived macrophages, osteoclasts and in dendritic cells.
- Mapk14 {P}: MAPK14 undergoes phosphorylation at Thr-180 and Tyr-182 upon stimulation with RANKL in mouse bone marrow macrophages and pre osteoclasts.
- Chuk {P}: CHUK undergoes induced phosphorylation upon stimulation with RANKL in human umbilical vein endothelial cells (HUVECs) and RAW264.7 cells
- Mtor {P}: MTOR undergoes autophosphorylation upon stimulation with RANKL in osteoclasts and RAW264.7 murine macrophage cells.
- Src {P}: SRC undergoes induced phosphorylation at tyrosine residue upon stimulation with RANKL in murine bone marrow derived macrophages, pre-osteoclasts and in RAW264.7 cells.
- Tnfsf11: RANKL self associates to form a homotrimer.
- Tnfrsf11a: TNFRSF11A self assembled through its cytoplasmic domain at position 534-539 and formed a trimer in HEK293 cells transfected with TANFRF11A
- Cbl {P}: RANKL stimulation induced the phosphorylation of CBL at Tyr-731 in mouse macrophage-like cell line, RAW264.7
- Sqstm1: TRAF6 undergoes polyubiquitination upon stimulation with RANKL which is further enhanced by IFN-gamma in mouse macrophage cell line RAW 264.7 and in mouse bone marrow derived macrophages.
- Papss2: RANKL stimulation leads to the activation of alternative NF-kappa B pathway which induced the formation of p52/RELB heterodimers through the activation of MAP3K14 (NIK). NIK deficient mice impairs RANKL mediated osteoclastogenesis.
- Nfkb2 {P}: RANKL stimulation induces NFKB2 phosphorylation at Ser-866, Ser-870 in RAW264.7 cells.